# DNA replication - Saliniradius amylolyticus
KEGG pathway salh03030
Organism: Saliniradius amylolyticus (Prokaryotes > Bacteria > other Gammaproteobacteria > Saliniradius)
Projected from a reference pathway through KEGG orthologs, so not all of it need apply to this organism.
Class: Genetic Information Processing > Replication and repair

Genes
* dnaQ (HMF8227_01374): DNA-directed DNA polymerase [K02342; EC 2.7.7.7]
* HMF8227_01694: DNA-directed DNA polymerase [K02342; EC 2.7.7.7]
* HMF8227_02331: DNA-directed DNA polymerase [K02342; EC 2.7.7.7]
* dnaE (HMF8227_02139): DNA-directed DNA polymerase [K02337; EC 2.7.7.7]
* dnaX (HMF8227_00870): DNA-directed DNA polymerase [K02343; EC 2.7.7.7]
* holB (HMF8227_01544): DNA-directed DNA polymerase [K02341; EC 2.7.7.7]
* holA (HMF8227_00959): DNA-directed DNA polymerase [K02340; EC 2.7.7.7]
* holC (HMF8227_02702): DNA-directed DNA polymerase [K02339; EC 2.7.7.7]
* dnaN (HMF8227_00002): DNA-directed DNA polymerase [K02338; EC 2.7.7.7]
* dnaB (HMF8227_02176): DNA helicase [K02314; EC 5.6.2.3]
* dnaG (HMF8227_00596): DNA primase [K02316; EC 2.7.7.101]
* HMF8227_00270: Single-stranded DNA-binding protein [K03111]
* rnhA (HMF8227_01373): Ribonuclease H [K03469; EC 3.1.26.4]
* rnhB (HMF8227_02140): Ribonuclease H [K03470; EC 3.1.26.4]
* dpo1 (HMF8227_00014): DNA-directed DNA polymerase [K02335; EC 2.7.7.7]
* ligA (HMF8227_01742): DNA ligase (NAD(+)) [K01972; EC 6.5.1.2]
